Regulation of HMOX1 expression and activity

Organism: Danio rerio
Source: Reactome R-DRE-9707587; GO: cellular response to oxidative stress (GO:0034599)

Inferred computationally, by protein orthology, from the curated human pathway; names of forms and residue numbers follow that pathway's proteins.

PMID: 29775961, 29155886, 16601269, 32849503

Part of: Cytoprotection by HMOX1

Steps (the source gives no order):

Reaction 1: HMOX1 localizes to the mitochondrion
HMOX1 dimer [endoplasmic reticulum membrane] -> HMOX1 dimer [mitochondrial outer membrane]
Where:
  HMOX1 dimer = complex of 2 HMOX1 (hmox1a)
PMID: 16672635

Reaction 2: HMOX1 localizes to the nucleus
hmox1a [cytosol] -> hmox1a [nucleoplasm]
PMID: 17430897

Participating genes (1): hmox1a